One subsystem of Path2Models BMID000000142512, a genome-scale metabolic model of Cucumis sativus: 33 reactions and 94 genes.
The model assigns no subsystems; reactions are grouped by the KEGG pathway of their KEGG reaction, so a group may be only a fragment of its pathway. Arrows are two-way because the pipeline did not curate directions.

- succinate(2-) + Ubiquinone ⇌ Ubiquinol + fumarate(2-) in the intracellular. Succinate:ubiquinone oxidoreductase (EC 1.3.5.1), encoded by LOC101209955 or LOC101211616 or LOC101220767 or 101231415. KEGG R02164.
- H2O + fumarate(2-) ⇌ (S)-malate in the intracellular. (S)-malate hydro-lyase (fumarate-forming) (EC 4.2.1.2), encoded by LOC101203115 or 101230699. KEGG R01082.
- H(+) + NADH(2-) + oxaloacetate ⇌ NAD(+) + (S)-malate in the intracellular. (S)-malate:NAD+ oxidoreductase (EC 1.1.1.299, 1.1.1.37, 1.1.1.38), encoded by LOC101204387 or LOC101207078 or LOC101219252 or LOC101221189 or 101225691 or 101227781 or 101228632 or 101232093. KEGG R00342.
- CO(2) + pyruvate + NADPH ⇌ NADP(+) + (S)-malate in the intracellular. (S)-Malate:NADP+ oxidoreductase(oxaloacetate-decarboxylating) (EC 1.1.1.38, 1.1.1.39, 1.1.1.40, 4.1.1.3), encoded by LOC101214108 or LOC101219936 or 101226311. KEGG R00216.
- H2O + acetyl-CoA(4-) + glyoxylate ⇌ H(+) + CoA + (S)-malate in the intracellular. acetyl-CoA:glyoxylate C-acetyltransferase (thioester-hydrolysing, carboxymethyl-forming) (EC 2.3.3.9, 4.1.3.2), encoded by LOC101214523. KEGG R00472.
- NAD(+) + (S)-malate ⇌ NADH(2-) + CO(2) + pyruvate in the intracellular. (S)-malate:NAD+ oxidoreductase (decarboxylating) (EC 1.1.1.38, 1.1.1.39, 1.1.1.40, 4.1.1.3), encoded by LOC101214108 or LOC101219936 or 101226311. KEGG R00214.
- H(+) + H(+) + pyruvate + Thiamine diphosphate ⇌ CO(2) + 2-Hydroxyethyl-ThPP in the intracellular. pyruvate:thiamin diphosphate acetaldehydetransferase (decarboxylating) (EC 1.2.4.1, 2.2.1.6, 4.1.1.1), encoded by LOC101207963 or LOC101217174 or 101229288 or LOC101204247 or LOC101205918 or LOC101208773 or LOC101215598 or LOC101220981 or LOC101208212 or LOC101212902 or LOC101213339 or LOC101203257 or LOC101205566 or LOC101207718 or LOC101209306 or LOC101215151 or LOC101222823 or 101224906 or 101227564. KEGG R00014.
- H(+) + [Dihydrolipoyllysine-residue acetyltransferase] S-acetyldihydrolipoyllysine + Thiamine diphosphate ⇌ 2-Hydroxyethyl-ThPP + Enzyme N6-(lipoyl)lysine in the intracellular. R03270 (EC 1.2.4.1), encoded by LOC101204247 or LOC101205918 or LOC101208773 or LOC101215598 or LOC101220981 or LOC101203257 or LOC101205566 or LOC101207718 or LOC101207963 or LOC101209306 or LOC101215151 or LOC101217174 or LOC101222823 or 101224906 or 101227564 or 101229288. KEGG R03270.
- H(+) + NADH(2-) + Enzyme N6-(lipoyl)lysine ⇌ dihydrolipoylprotein + NAD(+) in the intracellular. enzyme N6-(dihydrolipoyl)lysine:NAD+ oxidoreductase (EC 1.8.1.4), encoded by LOC101207718 or LOC101209306 or LOC101222823 or LOC101204042 or LOC101222022 or 101223766 or LOC101205130 or LOC101206829 or LOC101216174 or LOC101216977 or 101231977 or LOC101203257 or LOC101204247 or LOC101205566 or LOC101205918 or LOC101207963 or LOC101208773 or LOC101215151 or LOC101215598 or LOC101217174 or LOC101220981 or 101224906 or 101227564 or 101229288. KEGG R07618.
- dihydrolipoylprotein + acetyl-CoA(4-) ⇌ CoA + [Dihydrolipoyllysine-residue acetyltransferase] S-acetyldihydrolipoyllysine in the intracellular. acetyl-CoA:enzyme N6-(dihydrolipoyl)lysine S-acetyltransferase (EC 2.3.1.12), encoded by LOC101203257 or LOC101205566 or LOC101215151 or 101224906 or 101227564 or LOC101204247 or LOC101205918 or LOC101207718 or LOC101207963 or LOC101208773 or LOC101209306 or LOC101215598 or LOC101217174 or LOC101220981 or LOC101222823 or 101229288. KEGG R02569.
- H2O + acetaldehyde + NAD(+) ⇌ 2 H(+) + NADH(2-) + acetate in the intracellular. Acetaldehyde:NAD+ oxidoreductase (EC 1.17.1.4, 1.2.1.18, 1.2.1.19, 1.2.1.21, 1.2.1.22, 1.2.1.24, 1.2.1.28, 1.2.1.3, 1.2.1.31, 1.2.1.32, 1.2.1.36, 1.2.1.39, 1.2.1.41, 1.2.1.46, 1.2.1.47, 1.2.1.48, 1.2.1.5, 1.2.1.69, 1.2.1.8, 1.5.1.12), encoded by LOC101205436 or LOC101209430 or LOC101219329 or LOC101221321 or 101224178 or 101224400. KEGG R00710.
- H(+) + acetate + ATP ⇌ diphosphate(3-) + acetyl AMP in the intracellular. ATP:acetate adenylyltransferase (EC 6.2.1.1), encoded by LOC101203579. KEGG R00316.
- H(+) + AMP + acetyl-CoA(4-) ⇌ CoA + acetyl AMP in the intracellular. acetyl adenylate:CoA acetyltransferase (EC 6.2.1.1), encoded by LOC101203579. KEGG R00236.
- pyruvate + ATP + phosphate ⇌ H(+) + diphosphate(3-) + AMP + phosphoenolpyruvate in the intracellular. ATP:pyruvate,phosphate phosphotransferase (EC 2.7.9.1), encoded by LOC101214608. KEGG R00206.
- pyruvate + ATP ⇌ H(+) + ADP + phosphoenolpyruvate in the intracellular. ATP:pyruvate 2-O-phosphotransferase (EC 2.7.1.40), encoded by LOC101206887 or LOC101207102 or LOC101212411 or LOC101216029 or LOC101218017 or LOC101220786 or LOC101222828 or 101224496 or 101230604 or LOC101206522 or LOC101210301 or LOC101212831 or LOC101217169 or 101223760 or 101225373. KEGG R00200.
- CO(2) + ADP + phosphoenolpyruvate ⇌ ATP + oxaloacetate in the intracellular. ATP:oxaloacetate carboxy-lyase (transphosphorylating;phosphoenolpyruvate-forming) (EC 4.1.1.49), encoded by LOC101220209 or LOC101222382 or 101225457 or 101232041 or PPC2 or LOC101208329 or PPC3 or 101225398 or 101230182. KEGG R00341.
- H(+) + oxaloacetate + phosphate ⇌ CO(2) + H2O + phosphoenolpyruvate in the intracellular. phosphate:oxaloacetate carboxy-lyase (adding phosphate;phosphoenolpyruvate-forming) (EC 4.1.1.31), encoded by PPC2 or LOC101208329 or PPC3 or 101225398 or 101230182 or LOC101220209 or LOC101222382 or 101225457 or 101232041. KEGG R00345.
- H(+) + CO(2) + reduced ferredoxin + acetyl-CoA(4-) ⇌ CoA + oxidized ferredoxin + pyruvate in the intracellular. pyruvate:ferredoxin 2-oxidoreductase (CoA-acetylating) (EC 1.2.7.-, 1.2.7.1), encoded by LOC101203257 or LOC101204247 or LOC101205566 or LOC101205918 or LOC101207718 or LOC101208773 or LOC101209306 or LOC101215151 or LOC101215598 or LOC101220981 or LOC101222823 or 101224906 or 101227564. KEGG R01196.
- H(+) + NADH(2-) + pyruvate ⇌ (S)-lactate + NAD(+) in the intracellular. (S)-Lactate:NAD+ oxidoreductase (EC 1.1.1.27), encoded by LOC101217863 or 101230822. KEGG R00703.
- 2 H(+) + pyruvate + 2 ferrocytochrome c ⇌ (S)-lactate + 2 ferricytochrome c in the intracellular. (S)-Lactate:ferricytochrome-c 2-oxidoreductase (EC 1.1.2.3), encoded by LOC101217863 or 101230822. KEGG R00196.
- pyruvate + (S)-malate ⇌ (S)-lactate + oxaloacetate in the intracellular. (S)-Lactate:oxaloacetate oxidoreductase (EC 1.1.99.7), encoded by LOC101217863 or 101230822. KEGG R01447.
- H(+) + oxaloacetate + GTP ⇌ CO(2) + GDP(2-) + phosphoenolpyruvate in the intracellular. GTP:oxaloacetate carboxy-lyase (adding GTP;phosphoenolpyruvate-forming) (EC 4.1.1.32), encoded by PPC2 or LOC101208329 or PPC3 or LOC101220209 or LOC101222382 or 101225398 or 101225457 or 101230182 or 101232041. KEGG R00431.
- H(+) + CO(2) + phosphoenolpyruvate + IDP ⇌ ITP(3-) + oxaloacetate in the intracellular. ITP:oxaloacetate carboxy-lyase (adding ITP; phosphoenolpyruvate-forming) (EC 4.1.1.32, 4.1.1.49), encoded by PPC2 or LOC101208329 or PPC3 or LOC101220209 or LOC101222382 or 101225398 or 101225457 or 101230182 or 101232041. KEGG R00726.
- pyruvate + ribonucleoside triphosphate ⇌ ribonucleoside diphosphate + phosphoenolpyruvate in the intracellular. NTP:pyruvate O2-phosphotransferase (EC 2.7.1.40), encoded by LOC101206887 or LOC101207102 or LOC101212411 or LOC101216029 or LOC101218017 or LOC101220786 or LOC101222828 or 101224496 or 101230604. KEGG R02320.
- H2O + pyruvate + ATP ⇌ 2 H(+) + AMP + phosphoenolpyruvate + phosphate in the intracellular. ATP:pyruvate,water phosphotransferase (EC 2.7.9.2), encoded by LOC101206887 or LOC101207102 or LOC101212411 or LOC101216029 or LOC101218017 or LOC101220786 or LOC101222828 or 101224496 or 101230604. KEGG R00199.
- CoA + pyruvate ⇌ acetyl-CoA(4-) + formate in the intracellular. Acetyl-CoA:formate C-acetyltransferase (EC 1.97.1.4, 2.3.1.54), encoded by LOC101203257 or LOC101204247 or LOC101205566 or LOC101205918 or LOC101207718 or LOC101208773 or LOC101209306 or LOC101215151 or LOC101215598 or LOC101220981 or LOC101222823 or 101224906 or 101227564. KEGG R00212.
- CoA + acetoacetyl-CoA(4-) ⇌ 2 acetyl-CoA(4-) in the intracellular. Acetyl-CoA:acetyl-CoA C-acetyltransferase (EC 2.3.1.16, 2.3.1.9), encoded by LOC101212707 or LOC101214645. KEGG R00238.
- H2O + acetyl-CoA(4-) + 3-methyl-2-oxobutanoate ⇌ H(+) + CoA + (2S)-2-isopropylmalate(2-) in the intracellular. acetyl-CoA:3-methyl-2-oxobutanoate C-acetyltransferase (thioester-hydrolysing, carboxymethyl-forming) (EC 2.3.3.13, 4.1.3.12), encoded by 101224798. KEGG R01213.
- H(+) + malonyl-CoA(5-) + ADP + phosphate ⇌ acetyl-CoA(4-) + ATP + bicarbonate in the intracellular. Acetyl-CoA:carbon-dioxide ligase (ADP-forming) (EC 6.4.1.2), encoded by LOC101207970 or LOC101210209 or LOC101212380 or LOC101221707 or LOC101222930 or 101226954 or accD. KEGG R00742.
- CoA + acetate + ATP ⇌ acetyl-CoA(4-) + ADP + phosphate in the intracellular. Acetate:CoA ligase (ADP-forming) (EC 6.2.1.13), encoded by LOC101203579. KEGG R00229.
- H2O + NADP(+) + acetaldehyde ⇌ 2 H(+) + acetate + NADPH in the intracellular. Acetaldehyde:NADP+ oxidoreductase (EC 1.2.1.3, 1.2.1.4, 1.2.1.5), encoded by LOC101205436 or LOC101209430 or LOC101219329 or LOC101221321 or 101224178 or 101224400. KEGG R00711.
- H2O + acetyl phosphate(2-) ⇌ H(+) + acetate + phosphate in the intracellular. Acetyl phosphate phosphohydrolase (EC 3.6.1.7), encoded by LOC101221855. KEGG R00317.
- methylglyoxal + glutathione ⇌ (R)-S-lactoylglutathionate(1-) in the intracellular. (R)-S-Lactoylglutathione methylglyoxal-lyase (isomerizing) (EC 4.4.1.5), encoded by LOC101210350 or LOC101220097 or LOC101220380 or 101224382. KEGG R02530.

Genes: LOC101205436, LOC101209430, LOC101219329, LOC101221321, 101224178, 101224400, LOC101207963, LOC101217174, 101229288, LOC101204247, LOC101205918, LOC101208773, LOC101215598, LOC101220981, LOC101208212, LOC101212902, LOC101213339, LOC101203257, LOC101205566, LOC101207718, LOC101209306, LOC101215151, LOC101222823, 101224906, 101227564, LOC101217863, 101230822, LOC101206887, LOC101207102, LOC101212411, LOC101216029, LOC101218017, LOC101220786, LOC101222828, 101224496, 101230604, LOC101206522, LOC101210301, LOC101212831, LOC101217169, 101223760, 101225373, LOC101204042, LOC101222022, 101223766, LOC101205130, LOC101206829, LOC101216174, LOC101216977, 101231977, LOC101220209, LOC101222382, 101225457, 101232041, PPC2, LOC101208329, PPC3, 101225398, 101230182, LOC101209955, LOC101211616, LOC101220767, 101231415, LOC101203115, 101230699, LOC101204387, LOC101207078, LOC101219252, LOC101221189, 101225691, 101227781, 101228632, 101232093, LOC101212707, LOC101214645, 101224798, LOC101214608, LOC101210350, LOC101220097, LOC101220380, 101224382, LOC101214108, LOC101219936, 101226311, LOC101214523, LOC101203579, LOC101207970, LOC101210209, LOC101212380, LOC101221707, LOC101222930, 101226954, accD, LOC101221855

Subsystem: Pyruvate metabolism